beta-Lactam resistance - Kozakia baliensis
KEGG pathway kba01501
Organism: Kozakia baliensis (Prokaryotes > Bacteria > Alphaproteobacteria > Kozakia)
Projected from a reference pathway through KEGG orthologs, so not all of it need apply to this organism.
Only part of this genome's gene assignments is listed here.
Class: Human Diseases > Drug resistance: antimicrobial

Interactions and regulation (reference wiring, genes placed by orthology)
A0U89_13515 [penP]/A0U89_13940 [penP] inhibits beta-Lactam antibiotics.
beta-Lactam antibiotics inhibits A0U89_11485 [mrcA], A0U89_09360 [mrdA], A0U89_08240 [ftsI] and the complex of A0U89_05790 [acrB] + A0U89_11905 [acrA] + A0U89_07350 [tolC].

Genes
A0U89_11905: efflux transporter periplasmic adaptor subunit [K03585]
A0U89_08240: cell division protein FtsI [K03587; EC 3.4.16.4]
A0U89_11485: penicillin-binding protein [K05366; EC 2.4.99.28, 3.4.16.4]
A0U89_09360: penicillin-binding protein 2 [K05515; EC 3.4.16.4]
A0U89_07350: secretion protein [K12340]
A0U89_13515: hypothetical protein [K17836; EC 3.5.2.6]
A0U89_13940: hypothetical protein [K17836; EC 3.5.2.6]
A0U89_05790: multidrug efflux RND transporter permease subunit [K18138]
